Organism: Micromonas commoda
Source: MapMan bin assignment (PLAZA 5.0)

Genes assigned to this bin (1):
- MCO08G334

MapMan bin: Cell cycle organisation > cell cycle control > regulation > regulatory helicase (RTEL)
Identifier: 13.1.2.6
Parent bin: Cell cycle organisation > cell cycle control > regulation
